Pathway: Pyrimidine metabolism - Photorhabdus akhurstii
KEGG pathway pakh00240
Organism: Photorhabdus akhurstii (Prokaryotes > Bacteria > Enterobacteria > Photorhabdus)
Projected from a reference pathway through KEGG orthologs, so not all of it need apply to this organism.
Class: Metabolism > Nucleotide metabolism

[De novo pyrimidine biosynthesis, glutamine (+ PRPP) => UMP (module M00051, complete in this genome)]
(1) L-Glutamine => Carbamoyl phosphate. 2 ATP + L-Glutamine + HCO3- + H2O <=> 2 ADP + Orthophosphate + L-Glutamate + Carbamoyl phosphate (R00575, EC 6.3.5.5). Catalysed by carbamoyl-phosphate synthase large subunit: carB (B0X70_03495); carbamoyl-phosphate synthase small subunit: B0X70_03490.
(2) Carbamoyl phosphate => N-Carbamoyl-L-aspartate. Carbamoyl phosphate + L-Aspartate <=> Orthophosphate + N-Carbamoyl-L-aspartate (R01397, EC 2.1.3.2). Catalysed by aspartate carbamoyltransferase catalytic subunit: B0X70_22645; aspartate carbamoyltransferase regulatory subunit: B0X70_22655.
(3) N-Carbamoyl-L-aspartate <=> (S)-Dihydroorotate. (S)-Dihydroorotate + H2O <=> N-Carbamoyl-L-aspartate (R01993, EC 3.5.2.3). Catalysed by dihydroorotase: B0X70_09480.
(4) (S)-Dihydroorotate <=> Orotate. (S)-Dihydroorotate + Quinone <=> Orotate + Hydroquinone (R01868, EC 1.3.5.2). Catalysed by dihydroorotate dehydrogenase: B0X70_09000.
(5) Orotate + 5-Phospho-alpha-D-ribose 1-diphosphate <=> Orotidine 5'-phosphate. Orotidine 5'-phosphate + Diphosphate <=> Orotate + 5-Phospho-alpha-D-ribose 1-diphosphate (R01870, EC 2.4.2.10). Catalysed by orotate phosphoribosyltransferase: B0X70_24890.
(6) Orotidine 5'-phosphate => UMP. Orotidine 5'-phosphate <=> UMP + CO2 (R00965, EC 4.1.1.23). Catalysed by orotidine-5'-phosphate decarboxylase: B0X70_12365.

[Pyrimidine deoxyribonucleotide biosynthesis, UDP => dTTP (module M00938, complete in this genome)]
(1) UDP => dUDP. dUDP + Thioredoxin disulfide + H2O <=> Thioredoxin + UDP (R02018, EC 1.17.4.1). Catalysed by ribonucleoside-diphosphate reductase alpha chain: B0X70_06545, B0X70_15640; ribonucleoside-diphosphate reductase beta chain: B0X70_06540, B0X70_15645.
(2) dUDP <=> dUTP. ATP + dUDP <=> ADP + dUTP (R02331, EC 2.7.4.6). Catalysed by nucleoside-diphosphate kinase: B0X70_06975.
(3) dUTP => dUMP. dUTP + H2O <=> dUMP + Diphosphate (R02100, EC 3.6.1.23). Catalysed by dUTP diphosphatase: B0X70_24880.
(4) dUMP => dTMP. dUMP + 5,10-Methylenetetrahydrofolate <=> Dihydrofolate + dTMP (R02101, EC 2.1.1.45). Catalysed by thymidylate synthase: B0X70_03605.
(5) dTMP => dTDP. ATP + dTMP <=> ADP + dTDP (R02094, EC 2.7.4.9). Catalysed by dTMP kinase: B0X70_18480.
(6) dTDP <=> dTTP. ATP + dTDP <=> ADP + dTTP (R02093, EC 2.7.4.6). Catalysed by nucleoside-diphosphate kinase: B0X70_06975.

[Pyrimidine ribonucleotide biosynthesis, UMP => UDP/UTP,CDP/CTP (module M00052, complete in this genome)]
(1) UMP <=> UDP. ATP + UMP <=> ADP + UDP (R00158, EC 2.7.4.22). Catalysed by uridylate kinase: B0X70_03855.
(2) UDP <=> UTP. ATP + UDP <=> ADP + UTP (R00156, EC 2.7.4.6). Catalysed by nucleoside-diphosphate kinase: B0X70_06975.
(3) UTP => CTP. ATP + UTP + Ammonia <=> ADP + Orthophosphate + CTP (R00571, EC 6.3.4.2). Catalysed by CTP synthase: pyrG (B0X70_04960). Alternatively: ATP + UTP + L-Glutamine + H2O <=> ADP + Orthophosphate + CTP + L-Glutamate (R00573, EC 6.3.4.2). Catalysed by CTP synthase: pyrG.
(4) CTP <=> CDP. ATP + CDP <=> ADP + CTP (R00570, EC 2.7.4.6). Catalysed by nucleoside-diphosphate kinase: B0X70_06975.

[Deoxyribonucleotide biosynthesis, ADP/GDP/CDP/UDP => dATP/dGTP/dCTP/dUTP (module M00053, complete in this genome)]
(1) ADP => dADP. dADP + Thioredoxin disulfide + H2O <=> Thioredoxin + ADP (R02017, EC 1.17.4.1). Catalysed by ribonucleoside-diphosphate reductase alpha chain: B0X70_06545, B0X70_15640; ribonucleoside-diphosphate reductase beta chain: B0X70_06540, B0X70_15645.
(2) dADP => dATP. ATP + dADP <=> ADP + dATP (R01137, EC 2.7.4.6). Catalysed by nucleoside-diphosphate kinase: B0X70_06975.
(3) New starting compound: GDP => dGDP. dGDP + Thioredoxin disulfide + H2O <=> GDP + Thioredoxin (R02019, EC 1.17.4.1). Catalysed by ribonucleoside-diphosphate reductase alpha chain: B0X70_06545, B0X70_15640; ribonucleoside-diphosphate reductase beta chain: B0X70_06540, B0X70_15645.
(4) dGDP => dGTP. ATP + dGDP <=> ADP + dGTP (R01857, EC 2.7.4.6). Catalysed by nucleoside-diphosphate kinase: B0X70_06975.
(5) New starting compound: CDP => dCDP. dCDP + Thioredoxin disulfide + H2O <=> Thioredoxin + CDP (R02024, EC 1.17.4.1). Catalysed by ribonucleoside-diphosphate reductase alpha chain: B0X70_06545, B0X70_15640; ribonucleoside-diphosphate reductase beta chain: B0X70_06540, B0X70_15645.
(6) dCDP <=> dCTP. ATP + dCDP <=> ADP + dCTP (R02326, EC 2.7.4.6). Catalysed by nucleoside-diphosphate kinase: B0X70_06975.
(7) New starting compound: UDP => dUDP. Reaction R02018 (B0X70_06545, B0X70_15640, B0X70_06540, B0X70_15645), as in step 1 of module M00938.
(8) dUDP <=> dUTP. Reaction R02331 (B0X70_06975), as in step 2 of module M00938.

[Further reactions]
* Uracil => (Z)-3-Ureidoacrylate peracid. Uracil + Reduced FMN + Oxygen <=> (Z)-3-Ureidoacrylate peracid + FMN (R09936, EC 1.14.99.46). Catalysed by pyrimidine oxygenase: B0X70_19005.
* Uracil => UMP. UMP + Diphosphate <=> Uracil + 5-Phospho-alpha-D-ribose 1-diphosphate (R00966, EC 2.4.2.9). Catalysed by uracil phosphoribosyltransferase: B0X70_14045.
* UMP => Uridine. UMP + H2O <=> Uridine + Orthophosphate (R00963, EC 3.1.3.5). Catalysed by 5'-nucleotidase: B0X70_08130; 5'/3'-nucleotidase: B0X70_04085; 5'-nucleotidase / UDP-sugar diphosphatase: ushA (B0X70_19065).
* Uridine => UMP. ATP + Uridine <=> ADP + UMP (R00964, EC 2.7.1.48). Catalysed by uridine kinase: B0X70_08070.
* Uracil <=> Pseudouridine 5'-phosphate. Uracil + D-Ribose 5-phosphate <=> Pseudouridine 5'-phosphate + H2O (R01055, EC 4.2.1.70). Catalysed by pseudouridylate synthase: B0X70_02625.
* UMP => Uracil. UMP + H2O <=> Uracil + D-Ribose 5-phosphate (R12955, EC 3.2.2.10). Catalysed by pyrimidine/purine-5'-nucleotide nucleosidase: B0X70_03775.
* Uridine => UMP. UTP + Uridine <=> UDP + UMP (R00967). Catalysed by uridine kinase: B0X70_08070.
* Uridine => UMP. GTP + Uridine <=> GDP + UMP (R00968, EC 2.7.1.48). Catalysed by uridine kinase: B0X70_08070.
* Uridine => UMP. ITP + Uridine <=> IDP + UMP (R00970). Catalysed by uridine kinase: B0X70_08070.
* Uridine => Uracil. Uridine + H2O <=> Uracil + D-Ribose (R01080, EC 3.2.2.3). Catalysed by inosine/uridine nucleosidase: rihB (B0X70_02890).
* Uridine <=> Uracil. Uridine + Orthophosphate <=> Uracil + alpha-D-Ribose 1-phosphate (R01876, EC 2.4.2.3). Catalysed by uridine phosphorylase: B0X70_22385.
* Uridine => UMP. dGTP + Uridine <=> dGDP + UMP (R01880). Catalysed by uridine kinase: B0X70_08070.
* Uridine => UMP. dTTP + Uridine <=> dTDP + UMP (R02097). Catalysed by uridine kinase: B0X70_08070.
* Uridine => UMP. dCTP + Uridine <=> dCDP + UMP (R02327). Catalysed by uridine kinase: B0X70_08070.
* Uridine => UMP. dUTP + Uridine <=> dUDP + UMP (R02332). Catalysed by uridine kinase: B0X70_08070.
* dUMP => dUDP. ATP + dUMP <=> ADP + dUDP (R02098, EC 2.7.4.9). Catalysed by dTMP kinase: B0X70_18480.
* dUMP => Deoxyuridine. dUMP + H2O <=> Deoxyuridine + Orthophosphate (R02102, EC 3.1.3.5, 3.1.3.89). Catalysed by 5'-nucleotidase: B0X70_08130; 5'/3'-nucleotidase: B0X70_04085; 5'-deoxynucleotidase: B0X70_15855; 5'-nucleotidase / UDP-sugar diphosphatase: ushA.
* Deoxyuridine => dUMP. ATP + Deoxyuridine <=> ADP + dUMP (R02099, EC 2.7.1.21). Catalysed by thymidine kinase: B0X70_12630.
* Deoxyuridine <=> Uracil. Deoxyuridine + Orthophosphate <=> Uracil + 2-Deoxy-D-ribose 1-phosphate (R02484, EC 2.4.2.3, 2.4.2.4). Catalysed by uridine phosphorylase: B0X70_22385; thymidine phosphorylase: B0X70_03130.
* dTMP => Thymidine. dTMP + H2O <=> Thymidine + Orthophosphate (R01569, EC 3.1.3.5, 3.1.3.89). Catalysed by 5'-nucleotidase: B0X70_08130; 5'/3'-nucleotidase: B0X70_04085; 5'-deoxynucleotidase: B0X70_15855; 5'-nucleotidase / UDP-sugar diphosphatase: ushA.
* Thymidine => dTMP. ATP + Thymidine <=> ADP + dTMP (R01567, EC 2.7.1.21). Catalysed by thymidine kinase: B0X70_12630.
* dTMP => Thymine. dTMP + H2O <=> Thymine + 2-Deoxy-D-ribose 1-phosphate (R12956, EC 3.2.2.10). Catalysed by pyrimidine/purine-5'-nucleotide nucleosidase: B0X70_03775.
* Thymidine <=> Thymine + 2-Deoxy-D-ribose 1-phosphate. Thymidine + Orthophosphate <=> Thymine + 2-Deoxy-D-ribose 1-phosphate (R01570, EC 2.4.2.4). Catalysed by thymidine phosphorylase: B0X70_03130.
* dTTP => dTMP. dTTP + H2O <=> dTMP + Diphosphate (R11323, EC 3.6.1.9, 3.6.1.-). Catalysed by nucleoside triphosphate diphosphatase: B0X70_04905; nucleoside triphosphate pyrophosphatase: B0X70_20685.
* UTP => UMP. UTP + H2O <=> UMP + Diphosphate (R00662, EC 3.6.1.9, 3.6.1.-). Catalysed by nucleoside triphosphate diphosphatase: B0X70_04905; nucleoside triphosphate pyrophosphatase: B0X70_20685.
* UTP => dUTP. UTP + Formate <=> dUTP + CO2 + H2O (R11635, EC 1.1.98.6). Catalysed by ribonucleoside-triphosphate reductase (formate): B0X70_22665.
* CTP => CMP. CTP + H2O <=> CMP + Diphosphate (R00515, EC 3.6.1.9, 3.6.1.-). Catalysed by nucleoside triphosphate diphosphatase: B0X70_04905; nucleoside triphosphate pyrophosphatase: B0X70_20685.
* CMP => Cytosine. CMP + H2O <=> Cytosine + D-Ribose 5-phosphate (R00510, EC 3.2.2.10). Catalysed by pyrimidine/purine-5'-nucleotide nucleosidase: B0X70_03775.
* Cytidine => CMP. ATP + Cytidine <=> ADP + CMP (R00513, EC 2.7.1.48). Catalysed by uridine kinase: B0X70_08070.
* CMP => Cytidine. CMP + H2O <=> Cytidine + Orthophosphate (R00511, EC 3.1.3.5). Catalysed by 5'-nucleotidase: B0X70_08130; 5'/3'-nucleotidase: B0X70_04085; 5'-nucleotidase / UDP-sugar diphosphatase: ushA.
* Cytidine => CMP. UTP + Cytidine <=> UDP + CMP (R00516). Catalysed by uridine kinase: B0X70_08070.
* CMP <=> CDP. ATP + CMP <=> ADP + CDP (R00512, EC 2.7.4.25). Catalysed by CMP/dCMP kinase: B0X70_08435.
* dCMP => Deoxycytidine. dCMP + H2O <=> Deoxycytidine + Orthophosphate (R01664, EC 3.1.3.5, 3.1.3.89). Catalysed by 5'-nucleotidase: B0X70_08130; 5'/3'-nucleotidase: B0X70_04085; 5'-deoxynucleotidase: B0X70_15855; 5'-nucleotidase / UDP-sugar diphosphatase: ushA.
* dCMP <=> dCDP. ATP + dCMP <=> ADP + dCDP (R01665, EC 2.7.4.25). Catalysed by CMP/dCMP kinase: B0X70_08435.
* 2'-Deoxy-5-hydroxymethylcytidine-5'-diphosphate => 2'-Deoxy-5-hydroxymethylcytidine-5'-triphosphate. 2'-Deoxy-5-hydroxymethylcytidine-5'-diphosphate + ATP <=> 2'-Deoxy-5-hydroxymethylcytidine-5'-triphosphate + ADP (R00139, EC 2.7.4.6). Catalysed by nucleoside-diphosphate kinase: B0X70_06975.
* Deoxycytidine => Deoxyuridine. Deoxycytidine + H2O <=> Deoxyuridine + Ammonia (R02485, EC 3.5.4.5). Catalysed by cytidine deaminase: B0X70_08045, B0X70_09945, B0X70_11570.
* dCTP => dUTP. dCTP + H2O <=> dUTP + Ammonia (R02325, EC 3.5.4.13). Catalysed by dCTP deaminase: B0X70_08075.
* Cytidine => CMP. GTP + Cytidine <=> GDP + CMP (R00517, EC 2.7.1.48). Catalysed by uridine kinase: B0X70_08070.
* Cytidine => CMP. dATP + Cytidine <=> dADP + CMP (R01548). Catalysed by uridine kinase: B0X70_08070.
* Cytidine => Uridine. Cytidine + H2O <=> Uridine + Ammonia (R01878, EC 3.5.4.5). Catalysed by cytidine deaminase: B0X70_08045, B0X70_09945, B0X70_11570.
* Cytidine => CMP. dGTP + Cytidine <=> dGDP + CMP (R02091). Catalysed by uridine kinase: B0X70_08070.
* Cytidine => CMP. dCTP + Cytidine <=> dCDP + CMP (R02371). Catalysed by uridine kinase: B0X70_08070.
* Cytidine => CMP. dUTP + Cytidine <=> dUDP + CMP (R02372). Catalysed by uridine kinase: B0X70_08070.
* CTP => dCTP. CTP + Formate <=> dCTP + CO2 + H2O (R11636, EC 1.1.98.6). Catalysed by ribonucleoside-triphosphate reductase (formate): B0X70_22665.
* Pseudouridine => Pseudouridine 5'-phosphate. ATP + Pseudouridine <=> ADP + Pseudouridine 5'-phosphate (R03315, EC 2.7.1.83). Catalysed by pseudouridine kinase: B0X70_02620.
* 2',3'-Cyclic UMP => 3'-UMP. 2',3'-Cyclic UMP + H2O <=> 3'-UMP (R03538, EC 3.1.4.16). Catalysed by 2',3'-cyclic-nucleotide 2'-phosphodiesterase / 3'-nucleotidase: B0X70_19635.
* 3'-UMP => Uridine. 3'-UMP + H2O <=> Uridine + Orthophosphate (R01877, EC 3.1.3.6). Catalysed by 2',3'-cyclic-nucleotide 2'-phosphodiesterase / 3'-nucleotidase: B0X70_19635; 5'/3'-nucleotidase: B0X70_04085.
* 2',3'-Cyclic CMP => 3'-CMP. 2',3'-Cyclic CMP + H2O <=> 3'-CMP (R03929, EC 3.1.4.16). Catalysed by 2',3'-cyclic-nucleotide 2'-phosphodiesterase / 3'-nucleotidase: B0X70_19635.
* 3'-CMP => Cytidine. 3'-CMP + H2O <=> Cytidine + Orthophosphate (R02370, EC 3.1.3.6). Catalysed by 2',3'-cyclic-nucleotide 2'-phosphodiesterase / 3'-nucleotidase: B0X70_19635; 5'/3'-nucleotidase: B0X70_04085.

[Modules complete in this genome]
* De novo pyrimidine biosynthesis, glutamine (+ PRPP) => UMP (M00051)
* Pyrimidine ribonucleotide biosynthesis, UMP => UDP/UTP,CDP/CTP (M00052)
* Deoxyribonucleotide biosynthesis, ADP/GDP/CDP/UDP => dATP/dGTP/dCTP/dUTP (M00053)
* Pyrimidine deoxyribonucleotide biosynthesis, UDP => dTTP (M00938)
